Organism: Cytobacillus dafuensis. Proteins placed by automatic annotation (unreviewed entries).

Other members. Genes: fahA (FSZ17_12105, A0A5B8Z4Y7)

Pathway: L-phenylalanine degradation (amino-acid degradation) in Cytobacillus dafuensis.
